Organism: Solanum tuberosum
Source: MapMan bin assignment (Mercator4 v7, UniTato)

Genes assigned to this bin (3):
- Soltu.DM.12G002260
- Soltu.DM.11G023730
- Soltu.DM.08G014050

MapMan bin: Vesicle trafficking > clathrin coated vesicle machinery > accessory factor activities > clathrin cargo adaptor *(Epsin1/2/3)
Identifier: 22.5.6.4
Parent bin: Vesicle trafficking > clathrin coated vesicle machinery > accessory factor activities
